S-adenosyl-L-methionine biosynthesis in Penicillium flavigenum

Class: Amino-acid biosynthesis. Proteins placed by automatic annotation (unreviewed entries).

Other members. Genes: PENFLA_c009G08464 (A0A1V6TEJ9)
